Enzyme: Wee1
Organism: Mus musculus (translated from human by orthology)
Modification: phosphorylation
Protein name: Wee1-like protein kinase

Substrates and sites (the sources may list a subunit or partner of the modifying enzyme):
1. Cdk1: Tyr15 [HPRD, KEA, NCI-PID, PhosphoNetworks, PhosphoSite, REACH, RLIMS-P, Reactome, SIGNOR, Sparser, phosphoELM; PMID 10564259, 16497976, 17016520, 18452278, 18669648, 18691976, 19413330, 19415658, 19651622, 19901323, 20058876, 20068231, 8084605, 12186947, 15592455, 15964826, 16083285, 17192257, 7743995, 8428596, 8578591, 9001210, 9268380, 96108162, 10209262, 10214922, 10896159, 11063929, 11202906, 11527575, 11730318, 11751453, 11807090, 1384126, 14972559, 15335752, 15350223, 15629716, 15837193, 16085357, 16096060, 17110335, 17419986, 17480229, 17718912, 18378775, 18385244, 19305423, 19821025, 20347419, 20406171, 20465818, 20498628, 20530684, 20609246, 20813250, 21660227, 22072567, 22084378, 22112940, 22494620, 22546375, 22770610, 23051732, 23166842, 23410205, 23494566, 23537585, 23727417, 23741412, 23780887, 24136233, 24143279, 24415942, 24536047, 24630986, 24651440, 24666614, 24716182, 24906315, 24910099, 24927813, 24970150, 25174607, 25283841, 25301733, 25344910, 25361894, 25458954, 25492408, 25609063, 25733813, 25774168, 25849598, 25914884, 25940704, 26006103, 26025928, 26057002, 26081366, 26131711, 26658951, 26804466, 26899266, 26946228, 27067599, 27196765, 27196784, 27532275, 27669826, 27690219, 27878946, 28126323, 28264028, 28396830, 28539822, 28723571, 28928160, 28984489, 29044141, 29071385, 29168755, 29217775, 29337271, 29500418, 29735549, 29883531, 29930204, 30344937, 30400903, 30449668, 30482772, 30754676, 30755439, 30871385, 30872646, 31347653, 31427973, 31835586, 31836849, 31979075, 32144855, 32183020, 32351703, 32440210, 32493932, 32548115, 32610611, 32637030, 33008060, 33320980, 33335095, 33349623, 33672917, 33779025, 33796458, 33805672, 33842483, 33928091, 34359636, 7749193, 7774574, 8548828, 8972180, 9552418]
2. Cdk2: Tyr15 [HPRD, KEA, PhosphoSite, REACH, RLIMS-P, Reactome, SIGNOR, Sparser, dbPTM, phosphoELM; PMID 16497976, 17016520, 17389395, 18212344, 18452278, 18691976, 19664994, 7743995, 12912980, 12972555, 1396589, 15144186, 15302935, 15659558, 10896159, 11029659, 11585773, 16177568, 20462953, 20465818, 21900495, 22999936, 24419005, 24927813, 25361894, 25458954, 30266203, 31760882, 33335095, 17095507, 17192257, 18083107, 19369195, 19534553, 19690332]
3. Hsp90aa1: Tyr38 [PhosphoSite]
4. Wee1: Thr173 [HPRD, KEA, PhosphoSite, phosphoELM; PMID 17192257, 18691976, 19651622]